Cellular respiration > pyruvate oxidation > mitochondrial pyruvate dehydrogenase complex
Spirodela polyrhiza, MapMan bin assignment (MapMan store resource 545)

Identifier: 2.2.1
Parent bin: Cellular respiration > pyruvate oxidation
Child terms with annotated genes: Cellular respiration > pyruvate oxidation > mitochondrial pyruvate dehydrogenase complex > component E1 heterodimer (2); Cellular respiration > pyruvate oxidation > mitochondrial pyruvate dehydrogenase complex > component E2 (2); Cellular respiration > pyruvate oxidation > mitochondrial pyruvate dehydrogenase complex > dihydrolipoamide dehydrogenase component E3 (1); Cellular respiration > pyruvate oxidation > mitochondrial pyruvate dehydrogenase complex > regulation (2)

Cellular respiration > pyruvate oxidation > mitochondrial pyruvate dehydrogenase complex > component E1 heterodimer (2):
spipo6g0001000 spipo6g0025500

Cellular respiration > pyruvate oxidation > mitochondrial pyruvate dehydrogenase complex > component E2 (2):
- spipo11g0004500
- spipo3g0012700

Cellular respiration > pyruvate oxidation > mitochondrial pyruvate dehydrogenase complex > dihydrolipoamide dehydrogenase component E3 (1):
spipo6g0029900

Cellular respiration > pyruvate oxidation > mitochondrial pyruvate dehydrogenase complex > regulation (2):
- spipo3g0070300
- spipo6g0031100
